Valine, leucine and isoleucine biosynthesis - Candidatus Moanibacter tarae
KEGG pathway mtar00290
Organism: Candidatus Moanibacter tarae (Prokaryotes > Bacteria > Verrucomicrobiota > Moanibacter)
The steps and any description are KEGG's general ones. This genome's genes are matched to them by orthology.
Class: Metabolism > Amino acid metabolism

[Valine/isoleucine biosynthesis, pyruvate => valine / 2-oxobutanoate => isoleucine (module M00019, complete in this genome)]
(1) Pyruvate => (S)-2-Acetolactate. (S)-2-Acetolactate + CO2 <=> 2 Pyruvate (R00226, EC 2.2.1.6). Catalysed by acetolactate synthase I/II/III large subunit: ilvB_1 (DF168_00360), aruI (DF168_00364), ilvB_2 (DF168_00394), ilvI_2 (DF168_00399), ilvI_4 (DF168_01196), ilvB1 (DF168_01865); acetolactate synthase I/III small subunit: ilvH (DF168_00632).
(2) (S)-2-Acetolactate <=> 3-Hydroxy-3-methyl-2-oxobutanoic acid (R05071, EC 1.1.1.86). Catalysed by ketol-acid reductoisomerase: ilvC (DF168_00633).
(3) 3-Hydroxy-3-methyl-2-oxobutanoic acid <=> (R)-2,3-Dihydroxy-3-methylbutanoate. (R)-2,3-Dihydroxy-3-methylbutanoate + NADP+ <=> 3-Hydroxy-3-methyl-2-oxobutanoic acid + NADPH + H+ (R04440, EC 1.1.1.86). Catalysed by ketol-acid reductoisomerase: ilvC.
Alternative to steps 2-3: (S)-2-Acetolactate => (R)-2,3-Dihydroxy-3-methylbutanoate. (R)-2,3-Dihydroxy-3-methylbutanoate + NADP+ <=> (S)-2-Acetolactate + NADPH + H+ (R04439, EC 1.1.1.86). Catalysed by ketol-acid reductoisomerase: ilvC.
(4) (R)-2,3-Dihydroxy-3-methylbutanoate => 3-Methyl-2-oxobutanoic acid. (R)-2,3-Dihydroxy-3-methylbutanoate <=> 3-Methyl-2-oxobutanoic acid + H2O (R04441, EC 4.2.1.9). Catalysed by dihydroxy-acid dehydratase: ilvD (DF168_01713).
(5) 3-Methyl-2-oxobutanoic acid => L-Valine. L-Valine + 2-Oxoglutarate <=> 3-Methyl-2-oxobutanoic acid + L-Glutamate (R01214, EC 2.6.1.42). Catalysed by branched-chain amino acid aminotransferase: ilvE_1 (DF168_00296), ilvE_2 (DF168_01272), ilvE_3 (DF168_01563).
(6) New starting compound: 2-Oxobutanoate => (S)-2-Aceto-2-hydroxybutanoate. Pyruvate + 2-Oxobutanoate <=> (S)-2-Aceto-2-hydroxybutanoate + CO2 (R08648, EC 2.2.1.6). Catalysed by acetolactate synthase I/II/III large subunit: ilvB_1, aruI, ilvB_2, ilvI_2, ilvI_4, ilvB1; acetolactate synthase I/III small subunit: ilvH.
(7) (S)-2-Aceto-2-hydroxybutanoate <=> (R)-3-Hydroxy-3-methyl-2-oxopentanoate (R05069, EC 1.1.1.86). Catalysed by ketol-acid reductoisomerase: ilvC.
(8) (R)-3-Hydroxy-3-methyl-2-oxopentanoate <=> (R)-2,3-Dihydroxy-3-methylpentanoate. (R)-2,3-Dihydroxy-3-methylpentanoate + NADP+ <=> (R)-3-Hydroxy-3-methyl-2-oxopentanoate + NADPH + H+ (R05068, EC 1.1.1.86). Catalysed by ketol-acid reductoisomerase: ilvC.
(9) (R)-2,3-Dihydroxy-3-methylpentanoate => (S)-3-Methyl-2-oxopentanoic acid. (R)-2,3-Dihydroxy-3-methylpentanoate <=> (S)-3-Methyl-2-oxopentanoic acid + H2O (R05070, EC 4.2.1.9). Catalysed by dihydroxy-acid dehydratase: ilvD.
(10) (S)-3-Methyl-2-oxopentanoic acid => L-Isoleucine. L-Isoleucine + 2-Oxoglutarate <=> (S)-3-Methyl-2-oxopentanoic acid + L-Glutamate (R02199, EC 2.6.1.42). Catalysed by branched-chain amino acid aminotransferase: ilvE_1, ilvE_2, ilvE_3.

[Leucine biosynthesis, 2-oxoisovalerate => 2-oxoisocaproate (module M00432, complete in this genome)]
(1) 3-Methyl-2-oxobutanoic acid + Acetyl-CoA => alpha-Isopropylmalate. alpha-Isopropylmalate + CoA <=> Acetyl-CoA + 3-Methyl-2-oxobutanoic acid + H2O (R01213, EC 2.3.3.13). Catalysed by 2-isopropylmalate synthase: cimA (DF168_00823), leuA (DF168_01059).
(2) alpha-Isopropylmalate <=> (2R,3S)-3-Isopropylmalate. alpha-Isopropylmalate <=> 2-Isopropylmaleate + H2O (R03968, EC 4.2.1.33). Catalysed by 3-isopropylmalate/(R)-2-methylmalate dehydratase large subunit: leuC (DF168_00353); 3-isopropylmalate/(R)-2-methylmalate dehydratase small subunit: leuD (DF168_00354). Then: (2R,3S)-3-Isopropylmalate <=> 2-Isopropylmaleate + H2O (R04001, EC 4.2.1.33). Catalysed by 3-isopropylmalate/(R)-2-methylmalate dehydratase large subunit: leuC; 3-isopropylmalate/(R)-2-methylmalate dehydratase small subunit: leuD.
(3) (2R,3S)-3-Isopropylmalate => 4-Methyl-2-oxopentanoate. (2R,3S)-3-Isopropylmalate + NAD+ <=> (2S)-2-Isopropyl-3-oxosuccinate + NADH + H+ (R04426, EC 1.1.1.85). Catalysed by 3-isopropylmalate dehydrogenase: leuB (DF168_00827). Then: 4-Methyl-2-oxopentanoate + CO2 <=> (2S)-2-Isopropyl-3-oxosuccinate (R01652). Non-enzymatic.

[Isoleucine biosynthesis, pyruvate => 2-oxobutanoate (module M00535, partly present)]
(1) Pyruvate => (R)-2-Methylmalate. Reaction R07399. No gene is listed for this step.
(2) (R)-2-Methylmalate => 2-Methylmaleate. (R)-2-Methylmalate <=> 2-Methylmaleate + H2O (R03896, EC 4.2.1.35). Catalysed by 3-isopropylmalate/(R)-2-methylmalate dehydratase large subunit: leuC; 3-isopropylmalate/(R)-2-methylmalate dehydratase small subunit: leuD.
(3) 2-Methylmaleate => D-erythro-3-Methylmalate. 2-Methylmaleate + H2O <=> D-erythro-3-Methylmalate (R03898, EC 4.2.1.35). Catalysed by 3-isopropylmalate/(R)-2-methylmalate dehydratase large subunit: leuC; 3-isopropylmalate/(R)-2-methylmalate dehydratase small subunit: leuD.
(4) D-erythro-3-Methylmalate => 2-Oxobutanoate. 2-Oxobutanoate + CO2 + NADH + H+ <=> D-erythro-3-Methylmalate + NAD+ (R00994, EC 1.1.1.85). Catalysed by 3-isopropylmalate dehydrogenase: leuB.

[Further reactions]
L-Threonine => 2-Oxobutanoate. L-Threonine <=> 2-Oxobutanoate + Ammonia (R00996, EC 4.3.1.19). Catalysed by threonine dehydratase: tdcB (DF168_01460).
L-Leucine <=> 4-Methyl-2-oxopentanoate. L-Leucine + 2-Oxoglutarate <=> 4-Methyl-2-oxopentanoate + L-Glutamate (R01090, EC 2.6.1.42). Catalysed by branched-chain amino acid aminotransferase: ilvE_1, ilvE_2, ilvE_3.

[Modules complete in this genome]
Valine/isoleucine biosynthesis, pyruvate => valine / 2-oxobutanoate => isoleucine (M00019)
Isoleucine biosynthesis, threonine => 2-oxobutanoate => isoleucine (M00570)
Leucine biosynthesis, 2-oxoisovalerate => 2-oxoisocaproate (M00432)
